Organism: Nostoc punctiforme PCC 73102 ATCC 29133, genome GCF_000020025.1 (Cyanobacteriota); 16 of 17 orthologous groups of one pathway present.

- PsaA, Photosystem I reaction center subunit A1, PsaA (COG5701): NPUN_RS19280 (WP_012410173.1, 752 aa)
- PsaB, Photosystem I reaction center subunit A2, PsaB (COG5702): NPUN_RS01090 (WP_012407025.1, 742 aa), NPUN_RS19285 (WP_012410174.1, 741 aa)
- PsaC, Photosystem I reaction center iron-sulfur center subunit VII, PsaC (COG5703): NPUN_RS26200 (WP_012411463.1, 113 aa), NPUN_RS29755 (WP_041565710.1, 109 aa)
- PsaD, Photosystem I reaction center subunit II, PsaD (COG5704): NPUN_RS26040 (WP_012411433.1, 141 aa)
- PsaE, Photosystem I reaction center subunit IV, PsaE (COG5705): NPUN_RS19890 (WP_012410286.1, 71 aa)
- PsaF, Photosystem I reaction center subunit III, PsaF (COG5706): NPUN_RS19520 (WP_012410217.1, 164 aa)
- PsaI, Photosystem I reaction center subunit VIII, PsaI (COG5707): NPUN_RS39520 (WP_083782445.1, 36 aa)
- PsaJ, Photosystem I reaction center subunit IX, PsaJ (COG5708): NPUN_RS19525 (WP_012410218.1, 49 aa), NPUN_RS38480 (WP_083782300.1, 51 aa)
- PsaK, Photosystem I reaction center subunit X, PsaK (COG5709): NPUN_RS08660 (WP_012408393.1, 92 aa), NPUN_RS08665 (WP_012408394.1, 84 aa), NPUN_RS23125 (WP_012410900.1, 86 aa)
- PsaL, Photosystem I reaction center subunit XI, PsaL (COG5710): NPUN_RS19530 (WP_012410219.1, 173 aa)
- Ycf4, Photosystem I assembly protein Ycf4 (COG5712): NPUN_RS18385 (WP_012409999.1, 189 aa)
- Ycf3, Photosystem I assembly protein Ycf3, contains TPR repeats (COG5713): NPUN_RS17835 (WP_012409902.1, 173 aa), NPUN_RS26490 (WP_052304655.1, 514 aa), NPUN_RS34265 (WP_012413001.1, 1021 aa), NPUN_RS34555 (WP_234711194.1, 814 aa)
- Ycf37, Photosystem I assembly protein Ycf37, contains TPR repeats (COG5714): NPUN_RS02455 (WP_012407282.1, 1183 aa), NPUN_RS12080 (WP_012408965.1, 907 aa), NPUN_RS17765 (WP_012409892.1, 535 aa), NPUN_RS24950 (WP_012411236.1, 174 aa), NPUN_RS26300 (WP_012411483.1, 921 aa), NPUN_RS31830 (WP_012412489.1, 226 aa), NPUN_RS43705 (WP_012411989.1, 170 aa)
- Ycf33, Photosystem I auxiliary component Ycf33, involved in cyclic electron transport (COG5715): NPUN_RS03560 (WP_012407479.1, 68 aa)
- LHCA5, Photosystem I light harvesting complex protein, LHCA5/LHCA6/HLI5/Ycf17 family (COG5743): NPUN_RS01195 (WP_012407045.1, 68 aa), NPUN_RS05260 (WP_012407782.1, 59 aa), NPUN_RS06095 (WP_012407945.1, 59 aa), NPUN_RS06740 (WP_012408059.1, 70 aa), NPUN_RS06745 (WP_012408060.1, 67 aa), NPUN_RS12600 (WP_012409061.1, 388 aa), NPUN_RS12690 (WP_012409078.1, 71 aa), NPUN_RS26020 (WP_012411430.1, 70 aa), NPUN_RS32390 (WP_012412586.1, 61 aa), NPUN_RS40130 (WP_012410338.1, 56 aa)
- PsaX, Photosystem I protein PsaX (COG5745): NPUN_RS19330 (WP_012410182.1, 49 aa)
Not found in this genome: PsaM (COG5711)

Pathway or system: Photosystem I.
